# LOC107423388 targets

Organism: Ziziphus jujuba
Source: PlantRegMap
Method: promoter motif matches that lie in conserved elements or pass the FunTFBS conservation filter

Targets with a functional binding site (FunTFBS) (2):
LOC107420707, LOC107421109

Targets with a motif in a conserved element (42):
LOC107403813, LOC107404826, LOC107410354, LOC107410393, LOC107411106, LOC107411171, LOC107411822, LOC107412186, LOC107412272, LOC107413497, LOC107413917, LOC107415461, LOC107419331, LOC107419855, LOC107419907, LOC107420121, LOC107420122, LOC107420330, LOC107421028, LOC107422772, LOC107423619, LOC107423965, LOC107424584, LOC107426883, LOC107427048,
LOC107429033, LOC107429616, LOC107429827, LOC107430456, LOC107430790, LOC107431082, LOC107431372, LOC107433338, LOC107433399, LOC107434277, LOC107434450, LOC107434886, LOC107435192, LOC107435274, TRNAG-GCC, TRNAQ-CUG, TRNAR-ACG

Product: floricaula/leafy homolog
